Methanofuran biosynthesis in Methanobrevibacter cuticularis

Class: Cofactor biosynthesis. Proteins placed by automatic annotation (unreviewed entries).

Member: tyrosine decarboxylase (EC 4.1.1.25); aspartate 1-decarboxylase (EC 4.1.1.11). Genes: hdc (MBCUT_03260, A0A166F3J3)
  L-tyrosine + H(+) = tyramine + CO2 [RHEA:14345]
  L-aspartate + H(+) = beta-alanine + CO2 [RHEA:19497]
Member: (5-formylfuran-3-yl)methyl phosphate synthase (EC 4.2.3.153). Genes: mfnB (MBCUT_20770, A0A166CHA4)
  2 D-glyceraldehyde 3-phosphate = 4-(hydroxymethyl)-2-furancarboxaldehyde phosphate + phosphate + 2 H2O [RHEA:43536]
